Tryptophan metabolism in Enterococcus flavescens ERR2221403
Subsystem of AGORA2 Enterococcus flavescens ERR2221403, a genome-scale metabolic model of Enterococcus flavescens ERR2221403, version 2.01. It holds 8 reactions and 7 genes.

- chorismate + L-glutamine → anthranilate + L-glutamate + H+ + Pyruvate in the cytosol. anthranilate synthase (EC 4.1.3.27), encoded by ERR2221403.contigs.RAST.CDS.2586 and ERR2221403.contigs.RAST.CDS.2587. MetaNetX MNXR32743.
- anthranilate + 5-Phospho-alpha-D-ribose 1-diphosphate → Diphosphate + N-(5-Phospho-D-ribosyl)anthranilate in the cytosol. anthranilate phosphoribosyltransferase (EC 2.4.2.18), encoded by ERR2221403.contigs.RAST.CDS.2585. MetaNetX MNXR68365.
- N-(5-Phospho-D-ribosyl)anthranilate ⇌ 1-(2-Carboxyphenylamino)-1-deoxy-D-ribulose 5-phosphate in the cytosol. phosphoribosylanthranilate isomerase (EC 5.3.1.24), encoded by ERR2221403.contigs.RAST.CDS.2583. MetaNetX MNXR4422.
- 1-(2-Carboxyphenylamino)-1-deoxy-D-ribulose 5-phosphate + H+ → C-(3-Indolyl)-glycerol 3-phosphate + CO2 + H2O in the cytosol. indole-3-glycerol-phosphate synthase (EC 4.1.1.48), encoded by ERR2221403.contigs.RAST.CDS.2584. MetaNetX MNXR3091.
- C-(3-Indolyl)-glycerol 3-phosphate + L-serine → Glyceraldehyde 3-phosphate + H2O + L-tryptophan in the cytosol. tryptophan synthase (indoleglycerol phosphate) (EC 4.2.1.20), encoded by ERR2221403.contigs.RAST.CDS.2582 and ERR2221403.contigs.RAST.CDS.2581. MetaNetX MNXR7565.
- C-(3-Indolyl)-glycerol 3-phosphate ⇌ Glyceraldehyde 3-phosphate + Indole in the cytosol. (1S,2R)-1-C-(indol-3-yl)glycerol 3-phosphate (EC 4.2.1.20), encoded by ERR2221403.contigs.RAST.CDS.2582 and ERR2221403.contigs.RAST.CDS.2581. MetaNetX MNXR9546.
- Indole + L-serine → H2O + L-tryptophan in the cytosol. tryptophan synthase (indole) (EC 4.2.1.122, 4.2.1.20), encoded by ERR2221403.contigs.RAST.CDS.2581 and ERR2221403.contigs.RAST.CDS.2582.
- chorismate + Ammonium → anthranilate + H2O + H+ + Pyruvate in the cytosol. anthranilate synthase 2 (EC 4.1.3.27), encoded by ERR2221403.contigs.RAST.CDS.2586 and ERR2221403.contigs.RAST.CDS.2587. MetaNetX MNXR81688.